MapMan bin: Amino acid metabolism > amino acid racemization > PLP-dependent serine racemase
Species: Micromonas commoda
Database: MapMan bin assignment (PLAZA 5.0)
Identifier: 4.3.1
Parent bin: Amino acid metabolism > amino acid racemization

Genes assigned to this bin (1):
- MCO03G466
